L-serine biosynthesis in Cellulophaga lytica DSM 7489

Class: Amino-acid biosynthesis. Proteins placed by automatic annotation (unreviewed entries).

Sub-pathway: L-serine from 3-phospho-D-glycerate
Step 1 of 3: phosphoglycerate dehydrogenase (EC 1.1.1.95); 2-oxoglutarate reductase (EC 1.1.1.399). Genes: Celly_0320 (F0RHP6)
  (2R)-3-phosphoglycerate + NAD(+) = 3-phosphooxypyruvate + NADH + H(+) [RHEA:12641]
  (R)-2-hydroxyglutarate + NAD(+) = 2-oxoglutarate + NADH + H(+) [RHEA:49612]
Step 2 of 3: phosphoserine transaminase (EC 2.6.1.52). Genes: serC (Celly_2990, F0RCS5)
  O-phospho-L-serine + 2-oxoglutarate = 3-phosphooxypyruvate + L-glutamate [RHEA:14329]
  4-(phosphooxy)-L-threonine + 2-oxoglutarate = (R)-3-hydroxy-2-oxo-4-phosphooxybutanoate + L-glutamate [RHEA:16573]
